A KEGG organism pathway
Organism: Oryctolagus cuniculus (rabbit) (Eukaryotes > Animals > Mammals > Lagomorpha)
Derived from the reference map by orthology, which does not show that the pathway is active here.

Reaction sequence 1
(1) UDP-N-acetyl-alpha-D-glucosamine => N-Acetyl-D-mannosamine. UDP-N-acetyl-alpha-D-glucosamine + H2O <=> N-Acetyl-D-mannosamine + UDP (R00414, EC 3.2.1.183). Catalysed by bifunctional UDP-N-acetylglucosamine 2-epimerase / N-acetylmannosamine kinase: GNE (100340455).
(2) N-Acetyl-D-mannosamine => N-Acetyl-D-mannosamine 6-phosphate. ATP + N-Acetyl-D-mannosamine <=> ADP + N-Acetyl-D-mannosamine 6-phosphate (R02705, EC 2.7.1.60). Catalysed by bifunctional UDP-N-acetylglucosamine 2-epimerase / N-acetylmannosamine kinase: GNE.
(3) N-Acetyl-D-mannosamine 6-phosphate <=> N-Acetylneuraminate 9-phosphate. N-Acetylneuraminate 9-phosphate + Orthophosphate <=> N-Acetyl-D-mannosamine 6-phosphate + Phosphoenolpyruvate + H2O (R04435, EC 2.5.1.56, 2.5.1.57). Catalysed by sialic acid synthase: NANS (100356934).
(4) N-Acetylneuraminate 9-phosphate => N-Acetylneuraminate. N-Acetylneuraminate 9-phosphate + H2O <=> N-Acetylneuraminate + Orthophosphate (R01805, EC 3.1.3.29). Catalysed by N-acylneuraminate-9-phosphatase: NANP (100341646).
(5) N-Acetylneuraminate <=> CMP-N-acetylneuraminate. CTP + N-Acetylneuraminate <=> Diphosphate + CMP-N-acetylneuraminate (R01117, EC 2.7.7.43). Catalysed by N-acylneuraminate/3-deoxy-D-glycero-D-galacto-nononate cytidylyltransferase: CMAS (100351910).
(6) CMP-N-acetylneuraminate => CMP-N-glycoloylneuraminate. CMP-N-acetylneuraminate + 2 Ferrocytochrome b5 + Oxygen + 2 H+ <=> CMP-N-glycoloylneuraminate + 2 Ferricytochrome b5 + H2O (R01115, EC 1.14.18.2). Catalysed by CMP-N-acetylneuraminate monooxygenase: 100350827.

Reaction sequence 2
(1) GDP-mannose => GDP-4-dehydro-6-deoxy-D-mannose. GDP-mannose <=> GDP-4-dehydro-6-deoxy-D-mannose + H2O (R00888, EC 4.2.1.47). Catalysed by GDPmannose 4,6-dehydratase: GMDS (100354226).
(2) GDP-4-dehydro-6-deoxy-D-mannose => GDP-L-fucose. GDP-L-fucose + NADP+ <=> GDP-4-dehydro-6-deoxy-D-mannose + NADPH + H+ (R05692, EC 1.1.1.271). Catalysed by GDP-L-fucose synthase: GFUS (103347029).

Further reactions
* UDP-glucose => UDP-glucuronate. UDP-glucose + H2O + 2 NAD+ <=> UDP-glucuronate + 2 NADH + 2 H+ (R00286, EC 1.1.1.22). Catalysed by UDPglucose 6-dehydrogenase: UGDH (100355018).
* dTDP-glucose => dTDP-4-oxo-6-deoxy-D-glucose. dTDP-glucose <=> dTDP-4-oxo-6-deoxy-D-glucose + H2O (R06513, EC 4.2.1.46). Catalysed by dTDP-glucose 4,6-dehydratase: TGDS (100354182).
* D-Mannose 6-phosphate => 3-Deoxy-D-glycero-D-galacto-non-2-ulopyranosonate 9-phosphate. Phosphoenolpyruvate + D-Mannose 6-phosphate + H2O <=> 3-Deoxy-D-glycero-D-galacto-non-2-ulopyranosonate 9-phosphate + Orthophosphate (R11439, EC 2.5.1.132). Catalysed by sialic acid synthase: NANS.
* 3-Deoxy-D-glycero-D-galacto-non-2-ulopyranosonate => CMP-3-deoxy-D-glycero-D-galacto-non-2-ulopyranosonate. CTP + 3-Deoxy-D-glycero-D-galacto-non-2-ulopyranosonate <=> Diphosphate + CMP-3-deoxy-D-glycero-D-galacto-non-2-ulopyranosonate (R11441, EC 2.7.7.92). Catalysed by N-acylneuraminate/3-deoxy-D-glycero-D-galacto-nononate cytidylyltransferase: CMAS.
* D-Mannose 1-phosphate <=> GDP-mannose. GTP + D-Mannose 1-phosphate <=> Diphosphate + GDP-mannose (R00885, EC 2.7.7.13). Catalysed by mannose-1-phosphate guanylyltransferase: GMPPA (100351494), GMPPB (100357646).
* Ferrocytochrome b5 + N-Acetylneuraminate => Ferricytochrome b5 + N-Glycoloyl-neuraminate. N-Acetylneuraminate + 2 Ferrocytochrome b5 + Oxygen + 2 H+ <=> N-Glycoloyl-neuraminate + 2 Ferricytochrome b5 + H2O (R01803, EC 1.14.18.2). Catalysed by CMP-N-acetylneuraminate monooxygenase: 100350827.
* N-Glycoloyl-neuraminate <=> CMP-N-glycoloylneuraminate. CTP + N-Glycoloyl-neuraminate <=> Diphosphate + CMP-N-glycoloylneuraminate (R04215, EC 2.7.7.43). Catalysed by N-acylneuraminate/3-deoxy-D-glycero-D-galacto-nononate cytidylyltransferase: CMAS.
* Ferricytochrome b5 => Ferrocytochrome b5. NADH + 2 Ferricytochrome b5 <=> NAD+ + 2 Ferrocytochrome b5 + H+ (R00100, EC 1.6.2.2). Catalysed by cytochrome-b5 reductase: CYB5R2 (100339205), CYB5R1 (100340684), CYB5R4 (100341357), CYB5R5 (100344240), CYB5R3 (100355158).
* N-Acetylneuraminate => N-Acetyl-D-mannosamine. N-Acetylneuraminate <=> N-Acetyl-D-mannosamine + Pyruvate (R01811, EC 4.1.3.3). Catalysed by N-acetylneuraminate lyase: NPL (103347485).
* D-Glucose 1-phosphate <=> UDP-glucose. UTP + D-Glucose 1-phosphate <=> Diphosphate + UDP-glucose (R00289, EC 2.7.7.9). Catalysed by UTP--glucose-1-phosphate uridylyltransferase: 100342649, UGP2 (100350632).
* N-Acetyl-alpha-D-glucosamine 1-phosphate => UDP-N-acetyl-alpha-D-glucosamine. UTP + N-Acetyl-alpha-D-glucosamine 1-phosphate <=> Diphosphate + UDP-N-acetyl-alpha-D-glucosamine (R00416, EC 2.7.7.23). Catalysed by UDP-N-acetylglucosamine/UDP-N-acetylgalactosamine diphosphorylase: UAP1 (100339004).

Compounds on the reference map, across all species
UDP-glucose; UDP-N-acetyl-alpha-D-glucosamine; GDP-mannose; D-Glucose 1-phosphate; CMP-N-acetylneuraminate; UDP-glucuronate; D-Ribulose 5-phosphate; UDP-N-acetyl-D-galactosamine; N-Acetylneuraminate; D-Mannose 6-phosphate; GDP-L-fucose; CDP-glucose; D-Mannose 1-phosphate; N-Acetyl-D-mannosamine; dTDP-4-dehydro-beta-L-rhamnose; dTDP-glucose; Ferricytochrome b5; Ferrocytochrome b5; D-Arabinose 5-phosphate; UDP-N-acetyl-D-mannosamine; 3-Deoxy-D-manno-octulosonate; CDP-4-dehydro-6-deoxy-D-glucose; GDP-4-dehydro-6-deoxy-D-mannose; CDP-abequose; UDP-L-rhamnose; UDP-L-iduronate; GDP-6-deoxy-D-talose; GDP-6-deoxy-D-mannose; dTDP-6-deoxy-beta-L-talose; dTDP-L-rhamnose; N-Glycoloyl-neuraminate; CDP-3,6-dideoxy-D-glucose; CDP-3,6-dideoxy-D-mannose; CMP-N-glycoloylneuraminate; UDP-4-dehydro-6-deoxy-D-glucose; CMP-3-deoxy-D-manno-octulosonate; N-Acetyl-D-mannosamine 6-phosphate; dTDP-4-amino-4,6-dideoxy-D-glucose; CDP-4-dehydro-3,6-dideoxy-D-glucose; dTDP-4-amino-4,6-dideoxy-D-galactose; 3-Deoxy-D-manno-octulosonate 8-phosphate; N-Acetyl-alpha-D-glucosamine 1-phosphate; UDP-N-acetyl-2-amino-2-deoxy-D-glucuronate; UDP-2-acetamido-4-dehydro-2,6-dideoxyglucose; UDP-2-acetamido-4-amino-2,4,6-trideoxy-alpha-D-glucose; Sedoheptulose 7-phosphate; dTDP-4-acetamido-4,6-dideoxy-D-glucose; UDP-N-acetyl-D-mannosaminouronate; N-Acetylneuraminate 9-phosphate; ADP-D-glycero-beta-D-manno-heptose; ADP-L-glycero-beta-D-manno-heptose; dTDP-D-fucose; D-glycero-beta-D-manno-Heptose 7-phosphate; D-glycero-beta-D-manno-Heptose 1-phosphate; D-glycero-beta-D-manno-Heptose 1,7-bisphosphate; dTDP-4-oxo-6-deoxy-D-glucose; dTDP-3-oxo-6-deoxy-D-glucose; dTDP-3-amino-3,6-dideoxy-D-glucose; UDP-N-acetyl-D-galactosaminuronic acid; UDP-L-Ara4N; UDP-L-Ara4FN; UDP-L-Ara4O; Undecaprenyl phosphate alpha-L-Ara4FN; Undecaprenyl phosphate alpha-L-Ara4N; CDP-4-dehydro-3,6-dideoxy-D-glucose epimer; CDP-ascarylose; UDP-4-keto-rhamnose; UDP-2,3-diacetamido-2,3-dideoxy-alpha-D-glucuronate; UDP-2,3-diacetamido-2,3-dideoxy-alpha-D-mannuronate; UDP-2-acetamido-2,6-dideoxy-beta-L-arabino-hexos-4-ulose; D-glycero-alpha-D-manno-Heptose 7-phosphate; D-glycero-alpha-D-manno-Heptose 1,7-bisphosphate; D-glycero-alpha-D-manno-Heptose 1-phosphate; GDP-D-glycero-alpha-D-manno-heptose; dTDP-3-amino-3,6-dideoxy-alpha-D-galactopyranose; dTDP-3-dehydro-6-deoxy-alpha-D-galactopyranose; UDP-4-amino-4,6-dideoxy-N-acetyl-beta-L-altrosamine; UDP-2,4-bis(acetamido)-2,4,6-trideoxy-beta-L-altropyranose; 2,4-Bis(acetamido)-2,4,6-trideoxy-beta-L-altropyranose; Pseudaminic acid; CMP-pseudaminic acid; dTDP-3-acetamido-3,6-dideoxy-alpha-D-galactopyranose; UDP-N,N'-diacetylbacillosamine; UDP-2-acetamido-3-amino-2,3-dideoxy-alpha-D-glucuronate; UDP-2-acetamido-2-deoxy-alpha-D-ribo-hex-3-uluronate; dTDP-4-acetamido-4,6-dideoxy-alpha-D-galactose; N,N'-Diacetyllegionaminate; CMP-N,N'-diacetyllegionaminate; 2,4-Diacetamido-2,4,6-trideoxy-D-mannopyranose; GDP-4-dehydro-3,6-dideoxy-alpha-D-mannose; GDP-beta-L-colitose; GDP-4-amino-4,6-dideoxy-alpha-D-mannose; GDP-4-acetamido-4,6-dideoxy-alpha-D-mannose; dTDP-alpha-D-fucofuranose; UDP-2-acetamido-2,6-dideoxy-beta-L-talose; UDP-2-acetamido-2,6-dideoxy-beta-L-lyxo-4-hexulose; UDP-N-acetyl-beta-L-fucosamine; 3-Deoxy-D-glycero-D-galacto-non-2-ulopyranosonate; 3-Deoxy-D-glycero-D-galacto-non-2-ulopyranosonate 9-phosphate; CMP-3-deoxy-D-glycero-D-galacto-non-2-ulopyranosonate; UDP-2-acetamido-2-deoxy-alpha-D-galacturonamide; UDP-2,3-dideoxy-2-acetamido-3-acetamidino-alpha-D-mannuronic acid; UDP-2-acetamido-4-(D-alanylamino)-2,4,6-trideoxy-alpha-D-glucopyranose; UDP-2-acetamido-4-(D-alanylamino)-2,4,6-trideoxy-alpha-D-mannopyranose; 2-Acetamido-4-(D-alanylamino)-2,4,6-trideoxy-D-mannopyranose; 5-N-Acetyl-7-N-(D-alanyl)-legionaminic acid; CMP-5-N-acetyl-7-N-(D-alanyl)-legionaminic acid; UDP-2,4-diacetamido-2,4,6-trideoxy-beta-L-idose; UDP-2,4-diacetamido-2,4,6-trideoxy-beta-L-gulose; 2,4-Diacetamido-2,4,6-trideoxy-beta-L-gulose; 5,7-Diacetamido-3,5,7,9-tetradeoxy-L-glycero-D-galacto-non-2-ulosonic acid; CMP-5,7-diacetamido-3,5,7,9-tetradeoxy-L-glycero-D-galacto-non-2-ulosonic acid; dTDP-3-acetamido-3,6-dideoxy-alpha-D-glucose; UDP-2-acetamido-2,6-dideoxy-alpha-D-galactose; UDP-2-acetamido-2,6-dideoxy-alpha-D-glucose; UDP-2,6-dideoxy-2-acetamidino-beta-L-galactose; UDP-4-amino-4,6-dideoxy-N-acetyl-beta-L-idosamine; GDP-N-formyl-alpha-D-perosamine; UDP-2-acetamido-4-amino-2,4,6-trideoxy-D-galactose; UDP-2-acetamido-2-deoxy-L-altruronic acid; UDP-N-acetyl-alpha-D-xylosamine; UDP-yelosamine

The pathway described above: O-Antigen nucleotide sugar biosynthesis - Oryctolagus cuniculus (rabbit)
KEGG pathway ocu00541
Class: Metabolism > Glycan biosynthesis and metabolism

Modules complete in this genome
* CMP-Neu5Ac/Neu5Gc biosynthesis, animals, UDP-GlcNAc => CMP-Neu5Ac => CMP-Neu5Gc (M00955)
* GDP-L-Fuc biosynthesis, GDP-Man => GDP-L-Fuc (M01016)

Related pathways
* Pentose phosphate pathway; Fructose and mannose metabolism; Amino sugar and nucleotide sugar metabolism

References
* Samuel G and Reeves P. Biosynthesis of O-antigens: genes and pathways involved in nucleotide sugar precursor synthesis and O-antigen assembly. Carbohydr Res 338:2503-19 (2003) doi:10.1016/j.carres.2003.07.009
* Burrows LL et al. Molecular characterization of the Pseudomonas aeruginosa serotype O5 (PAO1) B-band lipopolysaccharide gene cluster. Mol Microbiol 22:481-95 (1996) PMID:8939432
* Belanger M et al. Functional analysis of genes responsible for the synthesis of the B-band O antigen of Pseudomonas aeruginosa serotype O6 lipopolysaccharide. Microbiology 145 ( Pt 12):3505-21 (1999) doi:10.1099/00221287-145-12-3505
* Dean CR and Goldberg JB. The wbpM gene in Pseudomonas aeruginosa serogroup O17 resides on a cryptic copy of the serogroup O11 O antigen gene locus. FEMS Microbiol Lett 187:59-63 (2000) doi:10.1111/j.1574-6968.2000.tb09137.x
* Feng L et al. Structural and genetic characterization of enterohemorrhagic Escherichia coli O145 O antigen and development of an O145 serogroup-specific PCR assay. J Bacteriol 187:758-64 (2005) doi:10.1128/JB.187.2.758-764.2005
* Westman EL et al. Biosynthesis of a rare di-N-acetylated sugar in the lipopolysaccharides of both Pseudomonas aeruginosa and Bordetella pertussis occurs via an identical scheme despite different gene clusters. J Bacteriol 190:6060-9 (2008) doi:10.1128/JB.00579-08
* King JD et al. Review: Lipopolysaccharide biosynthesis in Pseudomonas aeruginosa. Innate Immun 15:261-312 (2009) doi:10.1177/1753425909106436
* Perepelov AV et al. Structure of the O-antigen and characterization of the O-antigen gene cluster of Escherichia coli O108 containing 5,7-diacetamido-3,5,7,9-tetradeoxy-L-glycero-D-galacto-non-2-ulosonic (8-epilegionaminic) acid. Biochemistry (Mosc) 75:19-24 (2010) doi:10.1134/s0006297910010037
* Hwang S et al. The Biosynthesis of UDP-D-QuiNAc in Bacillus cereus ATCC 14579. PLoS One 10:e0133790 (2015) doi:10.1371/journal.pone.0133790
* McDonald ND et al. Structural and functional characterization of a modified legionaminic acid involved in glycosylation of a bacterial lipopolysaccharide. J Biol Chem 293:19113-19126 (2018) doi:10.1074/jbc.RA118.004966
